Organism: Cenchrus purpureus
Source: MapMan bin assignment (PLAZA 5.0)

Genes assigned to this bin (6):
GWHGAORA030195, GWHGAORA046243, GWHGAORA002764, GWHGAORA002798, GWHGAORA056963, GWHGAORA037756

MapMan bin: Vesicle trafficking > post-Golgi trafficking > coat protein recruiting > ARF-GTPase activation > class III ARF-GAP protein
Identifier: 22.3.2.3.3
Parent bin: Vesicle trafficking > post-Golgi trafficking > coat protein recruiting > ARF-GTPase activation
